A KEGG organism pathway
Organism: Aurantimicrobium minutum (Prokaryotes > Bacteria > Actinomycetota > Aurantimicrobium)
Genes are placed on KEGG's reference pathway by orthology. The organism may not use every step.
Only part of this genome's gene assignments is listed here.

[Reaction sequence 1]
1. Pantothenate => D-4'-Phosphopantothenate. ATP + Pantothenate <=> ADP + D-4'-Phosphopantothenate (R03018, EC 2.7.1.33). Catalysed by type I pantothenate kinase: AUMI_111860.
2. D-4'-Phosphopantothenate => (R)-4'-Phosphopantothenoyl-L-cysteine. CTP + D-4'-Phosphopantothenate + L-Cysteine <=> CMP + Diphosphate + (R)-4'-Phosphopantothenoyl-L-cysteine (R04231, EC 6.3.2.5). Catalysed by phosphopantothenoylcysteine decarboxylase / phosphopantothenate---cysteine ligase: AUMI_15380.
3. (R)-4'-Phosphopantothenoyl-L-cysteine => Pantetheine 4'-phosphate. (R)-4'-Phosphopantothenoyl-L-cysteine <=> Pantetheine 4'-phosphate + CO2 (R03269, EC 4.1.1.36). Catalysed by phosphopantothenoylcysteine decarboxylase / phosphopantothenate---cysteine ligase: AUMI_15380.
4. Pantetheine 4'-phosphate <=> Dephospho-CoA. ATP + Pantetheine 4'-phosphate <=> Diphosphate + Dephospho-CoA (R03035, EC 2.7.7.3). Catalysed by pantetheine-phosphate adenylyltransferase: AUMI_13250.
5. Dephospho-CoA => CoA. ATP + Dephospho-CoA <=> ADP + CoA (R00130, EC 2.7.1.24). Catalysed by dephospho-CoA kinase: AUMI_15620.

[Reaction sequence 2 (genes listed for only part of it)]
1. L-Valine <=> 3-Methyl-2-oxobutanoic acid. L-Valine + 2-Oxoglutarate <=> 3-Methyl-2-oxobutanoic acid + L-Glutamate (R01214, EC 2.6.1.42). Catalysed by branched-chain amino acid aminotransferase: AUMI_13080.
2. 3-Methyl-2-oxobutanoic acid => 2-Dehydropantoate. 5,10-Methylenetetrahydrofolate + 3-Methyl-2-oxobutanoic acid + H2O <=> Tetrahydrofolate + 2-Dehydropantoate (R01226, EC 2.1.2.11). Catalysed by 3-methyl-2-oxobutanoate hydroxymethyltransferase: AUMI_14640.
3. 2-Dehydropantoate <=> (R)-Pantoate. Reaction R02472.
4. New starting compound: L-Aspartate => beta-Alanine. Reaction R00489.
5. (R)-Pantoate + beta-Alanine => Pantothenate. ATP + (R)-Pantoate + beta-Alanine <=> AMP + Diphosphate + Pantothenate (R02473, EC 6.3.2.1). Catalysed by pantoate--beta-alanine ligase: AUMI_112620.

[Further reactions]
* 3-Aminopropanal => beta-Alanine. 3-Aminopropanal + NAD+ + H2O <=> beta-Alanine + NADH + H+ (R00904, EC 1.2.1.3). Catalysed by aldehyde dehydrogenase (NAD+): AUMI_18300, AUMI_19480.
* CoA + Apo-[acyl-carrier protein] => Acyl-carrier protein + Adenosine 3',5'-bisphosphate. CoA + Apo-[acyl-carrier protein] <=> Adenosine 3',5'-bisphosphate + Acyl-carrier protein (R01625, EC 2.7.8.7). Catalysed by holo-[acyl-carrier protein] synthase: AUMI_111840.
* Pyruvate => (S)-2-Acetolactate. (S)-2-Acetolactate + CO2 <=> 2 Pyruvate (R00226, EC 2.2.1.6). Catalysed by acetolactate synthase I/II/III large subunit: AUMI_13010; acetolactate synthase I/III small subunit: AUMI_13020.
* (S)-2-Acetolactate => (R)-2,3-Dihydroxy-3-methylbutanoate. (R)-2,3-Dihydroxy-3-methylbutanoate + NADP+ <=> (S)-2-Acetolactate + NADPH + H+ (R04439, EC 1.1.1.86). Catalysed by ketol-acid reductoisomerase: AUMI_13030.
* (R)-2,3-Dihydroxy-3-methylbutanoate => 3-Methyl-2-oxobutanoic acid. (R)-2,3-Dihydroxy-3-methylbutanoate <=> 3-Methyl-2-oxobutanoic acid + H2O (R04441, EC 4.2.1.9). Catalysed by dihydroxy-acid dehydratase: AUMI_13000.
* Pantetheine => Pantetheine 4'-phosphate. ATP + Pantetheine <=> ADP + Pantetheine 4'-phosphate (R02971, EC 2.7.1.33). Catalysed by type I pantothenate kinase: AUMI_111860.
* N-((R)-Pantothenoyl)-L-cysteine => (R)-4'-Phosphopantothenoyl-L-cysteine. ATP + N-((R)-Pantothenoyl)-L-cysteine <=> ADP + (R)-4'-Phosphopantothenoyl-L-cysteine (R04391, EC 2.7.1.33). Catalysed by type I pantothenate kinase: AUMI_111860.

The pathway described above: Pantothenate and CoA biosynthesis - Aurantimicrobium minutum
KEGG pathway amin00770
Class: Metabolism > Metabolism of cofactors and vitamins

[Modules complete in this genome]
* Valine/isoleucine biosynthesis, pyruvate => valine / 2-oxobutanoate => isoleucine (M00019)
* Coenzyme A biosynthesis, pantothenate => CoA (M00120)
